Organism: Orientia tsutsugamushi Ikeda, genome GCF_000010205.1 (Alphaproteobacteria); 2 of 12 orthologous groups of one pathway present.

- MenH, 2-succinyl-6-hydroxy-2,4-cyclohexadiene-1-carboxylate synthase (COG0596; EC 4.2.99.20): OTT_RS02080 (WP_012461109.1, 247 aa), OTT_RS02860 (WP_012461241.1, 255 aa)
- MenE/FadK, O-succinylbenzoic acid-CoA ligase (COG0318; EC 6.2.1.26): OTT_RS09405 (WP_012462324.1, 1157 aa)
Not found in this genome: MenF (COG1169), MenD (COG1165), MenC (COG1441), MenB (COG0447), FadM (COG0824), MenA (COG1575), MqnA (COG1427), Add (COG1816), MtnN (COG0775), MqnD (COG2107)

Pathway or system: Menaquinone biosynthesis.
